L-arginine biosynthesis in Capillibacterium thermochitinicola

Class: Amino-acid biosynthesis. Proteins placed by automatic annotation (unreviewed entries).

Sub-pathway: N(2)-acetyl-L-ornithine from L-glutamate
Step 1 of 4: amino-acid N-acetyltransferase (EC 2.3.1.1); glutamate N-acetyltransferase (EC 2.3.1.35). Genes: argJ (G5B42_05135, A0A8J6HZY8)
  L-glutamate + acetyl-CoA = N-acetyl-L-glutamate + CoA + H(+) [RHEA:24292]
  N(2)-acetyl-L-ornithine + L-glutamate = N-acetyl-L-glutamate + L-ornithine [RHEA:15349]
Step 2 of 4: acetylglutamate kinase (EC 2.7.2.8). Genes: argB (G5B42_05140, A0A8J6HX22)
  N-acetyl-L-glutamate + ATP = N-acetyl-L-glutamyl 5-phosphate + ADP [RHEA:14629]
Step 3 of 4: N-acetyl-gamma-glutamyl-phosphate reductase (EC 1.2.1.38). Genes: argC (G5B42_05130, A0A8J6HZH3)
  N-acetyl-L-glutamate 5-semialdehyde + phosphate + NADP(+) = N-acetyl-L-glutamyl 5-phosphate + NADPH + H(+) [RHEA:21588]
Step 4 of 4: acetylornithine transaminase (EC 2.6.1.11). Genes: argD (G5B42_05145, A0A8J6I0B8)
  N(2)-acetyl-L-ornithine + 2-oxoglutarate = N-acetyl-L-glutamate 5-semialdehyde + L-glutamate [RHEA:18049]

Sub-pathway: carbamoyl phosphate from bicarbonate
Step 1 of 1: carbamoyl-phosphate synthase (glutamine-hydrolyzing) (EC 6.3.5.5). Genes: carA (G5B42_01040, A0A8J6I0M0)
  hydrogencarbonate + L-glutamine + 2 ATP + H2O = carbamoyl phosphate + L-glutamate + 2 ADP + phosphate + 2 H(+) [RHEA:18633]
  L-glutamine + H2O = L-glutamate + NH4(+) [RHEA:15889]
Step 1 of 1: carbamoyl-phosphate synthase (glutamine-hydrolyzing) (EC 6.3.5.5); carbamoyl-phosphate synthase (ammonia) (EC 6.3.4.16). Genes: carB (G5B42_01045, A0A8J6HZC5)
  hydrogencarbonate + L-glutamine + 2 ATP + H2O = carbamoyl phosphate + L-glutamate + 2 ADP + phosphate + 2 H(+) [RHEA:18633]
  hydrogencarbonate + NH4(+) + 2 ATP = carbamoyl phosphate + 2 ADP + phosphate + 2 H(+) [RHEA:18029]

Sub-pathway: L-arginine from L-ornithine and carbamoyl phosphate
Step 2 of 3: argininosuccinate synthase (EC 6.3.4.5). Genes: argG (G5B42_06485, A0A8J6LMT8)
  L-citrulline + L-aspartate + ATP = 2-(N(omega)-L-arginino)succinate + AMP + diphosphate + H(+) [RHEA:10932]
Step 3 of 3: argininosuccinate lyase (EC 4.3.2.1). Genes: argH (G5B42_07805, A0A8J6LN12)
  2-(N(omega)-L-arginino)succinate = fumarate + L-arginine [RHEA:24020]

Not placed at a step:
Other members. Genes: argR (G5B42_06210, A0A8J6HZV9), argG (G5B42_07810, A0A8J6LM91)
